One subsystem of Gut microbiome atlas model msp_1662, a genome-scale metabolic model of unclassified Lachnospiraceae (metagenomic species pangenome msp_1662): 46 reactions.
The model file names no subsystems; reactions are grouped by the subsystem or pathway that their identifiers have in BiGG, VMH, KEGG or MetaCyc, so a group may be only a fragment of its pathway.

reaction | equation | compartment | EC | gene rule | PMID
Acetyl-CoA:carbon-dioxide ligase (ADP-forming) | ATP + Acetyl-CoA + H2CO3 <=> ADP + Phosphate + H+ + Malonyl-CoA | cytosol | 6.4.1.2 | - | -
malonyl-ACP:[acyl-carrier-protein] transferase | Malonyl-CoA + ACP <=> CoA + Malonyl-acyl-carrierprotein- | cytosol | 2.3.1.0, 2.3.1.39, 2.3.1.85, 2.3.1.86 | - | -
Octanoyl-[acyl-carrier protein]:malonyl-[acyl-carrier-protein] | H+ + Octanoyl-ACP + Malonyl-acyl-carrierprotein- => CO2 + 3-oxodecanoyl-acp + ACP | cytosol | 2.3.1.41, 2.3.1.85, 2.3.1.86, 2.3.1.179, 2.3.1.180 | - | -
(3R)-3-Hydroxydecanoyl-[acyl-carrier-protein]:NADP+ oxidoreductase | NADPH + H+ + 3-oxodecanoyl-acp => NADP + (R)-3-Hydroxydecanoyl-[acyl-carrier protein] | cytosol | 1.1.1.100, 2.3.1.85, 2.3.1.86 | - | -
(3R)-3-Hydroxybutanoyl-[acyl-carrier-protein] hydro-lyase | (R)-3-Hydroxydecanoyl-[acyl-carrier protein] <=> H2O + (2E)-Decenoyl-[acp] | cytosol | 2.3.1.85, 2.3.1.86, 4.2.1.58, 4.2.1.60, 4.2.1.61 | - | -
Decanoyl-[acyl-carrier protein]:malonyl-CoA | NADH + H+ + (2E)-Decenoyl-[acp] => NAD + Decanoyl-ACP | cytosol | 1.3.1.9, 2.3.1.86 | - | -
Decanoyl-[acyl-carrier protein]:malonyl-[acyl-carrier-protein] | H+ + Decanoyl-ACP + Malonyl-acyl-carrierprotein- => CO2 + 3-oxododecanoyl-acp + ACP | cytosol | 2.3.1.41, 2.3.1.85, 2.3.1.86, 2.3.1.179, 2.3.1.180 | - | -
(3R)-3-Hydroxydodecanoyl-[acyl-carrier-protein]:NADP+ oxidoreductase | NADPH + H+ + 3-oxododecanoyl-acp => NADP + D-3-Hydroxydodecanoyl-[acp] | cytosol | 1.1.1.100, 2.3.1.85, 2.3.1.86 | - | -
(3R)-3-Hydroxybutanoyl-[acyl-carrier-protein] hydro-lyase | D-3-Hydroxydodecanoyl-[acp] <=> H2O + (2E)-Dodecenoyl-[acp] | cytosol | 2.3.1.85, 2.3.1.86, 4.2.1.58, 4.2.1.60, 4.2.1.61 | - | -
Dodecanoyl-[acyl-carrier protein]:malonyl-CoA | NADH + H+ + (2E)-Dodecenoyl-[acp] => NAD + Dodecanoyl-ACP | cytosol | 1.3.1.9, 2.3.1.86 | - | -
dodecanoyl-[acyl-carrier-protein]:malonyl-[acyl-carrier-protein] | H+ + Dodecanoyl-ACP + Malonyl-acyl-carrierprotein- => CO2 + 3-oxotetradecanoyl-acp + ACP | cytosol | 2.3.1.41, 2.3.1.85, 2.3.1.86, 2.3.1.179, 2.3.1.180 | - | -
(3R)-3-Hydroxytetradecanoyl-[acyl-carrier-protein]:NADP+ | NADPH + H+ + 3-oxotetradecanoyl-acp => NADP + HMA | cytosol | 1.1.1.100, 2.3.1.85, 2.3.1.86 | - | -
(3R)-3-Hydroxypalmitoyl-[acyl-carrier-protein] hydro-lyase | HMA <=> H2O + (2E)-Tetradecenoyl-[acp] | cytosol | 2.3.1.85, 2.3.1.86, 4.2.1.61 | - | -
Tetradecanoyl-[acyl-carrier protein]:malonyl-CoA | NADH + H+ + (2E)-Tetradecenoyl-[acp] => NAD + Myristoyl-ACP | cytosol | 1.3.1.9, 2.3.1.86 | - | -
Tetradecanoyl-[acyl-carrier protein]:malonyl-[acyl-carrier-protein] | H+ + Myristoyl-ACP + Malonyl-acyl-carrierprotein- => CO2 + 3-oxohexadecanoyl-acp + ACP | cytosol | 2.3.1.41, 2.3.1.85, 2.3.1.86, 2.3.1.179, 2.3.1.180 | - | -
(3R)-3-Hydroxypalmitoyl-[acyl-carrier-protein]:NADP+ oxidoreductase | NADPH + H+ + 3-oxohexadecanoyl-acp => NADP + R-3-hydroxypalmitoyl-acyl-carrierprotein- | cytosol | 1.1.1.100, 2.3.1.85, 2.3.1.86 | - | -
(3R)-3-Hydroxypalmitoyl-[acyl-carrier-protein] hydro-lyase | R-3-hydroxypalmitoyl-acyl-carrierprotein- <=> H2O + (2E)-Hexadecenoyl-[acp] | cytosol | 2.3.1.85, 2.3.1.86, 4.2.1.61 | - | -
Hexadecanoyl-[acyl-carrier protein]:malonyl-CoA | NADH + H+ + (2E)-Hexadecenoyl-[acp] => NAD + hexadecanoyl-acp | cytosol | 1.3.1.9, 2.3.1.86 | - | -
Oleoyl-[acyl-carrier-protein] hydrolase | H2O + hexadecanoyl-acp => H+ + Palmitate + ACP | cytosol | 2.3.1.85, 3.1.2.14 | - | -
Palmitate:CoA ligase (AMP-forming) | ATP + CoA + H+ + Palmitate => PPi + AMP + Palmitoyl-CoA | cytosol | 6.2.1.3 | - | -
acetyl-CoA:[acyl-carrier-protein] S-acetyltransferase | Acetyl-CoA + ACP <=> CoA + Acetyl-ACP | cytosol | 2.3.1.179, 2.3.1.180, 2.3.1.38, 2.3.1.41, 2.3.1.85, 2.3.1.86 | - | -
Acyl-[acyl-carrier-protein]:malonyl-[acyl-carrier-protein] | H+ + Malonyl-acyl-carrierprotein- + Acetyl-ACP => CO2 + Acetoacetyl-ACP + ACP | cytosol | 2.3.1.41, 2.3.1.85, 2.3.1.86, 2.3.1.179, 2.3.1.180 | - | -
(3R)-3-Hydroxybutanoyl-[acyl-carrier protein]:NADP+ oxidoreductase | NADP + (R)-3-Hydroxybutanoyl-[acyl-carrier protein] <=> NADPH + H+ + Acetoacetyl-ACP | cytosol | 1.1.1.100, 2.3.1.85, 2.3.1.86 | - | -
Hexadecanoyl-[acyl-carrier protein:malonyl-CoA | NADPH + H+ + (2E)-Hexadecenoyl-[acp] => NADP + hexadecanoyl-acp | cytosol | 1.3.1.10, 2.3.1.85 | - | -
fatty-acyl-ACP hydrolase | H2O + Myristoyl-ACP => H+ + Myristic acid + ACP | cytosol | 3.1.2.14 | - | -
Tetradecanoyl-[acyl-carrier protein]:malonyl-CoA | NADPH + H+ + (2E)-Tetradecenoyl-[acp] => NADP + Myristoyl-ACP | cytosol | 1.3.1.10, 2.3.1.85 | - | -
Dodecanoyl-[acyl-carrier-protein] hydrolase | H2O + Dodecanoyl-ACP => H+ + ddca + ACP | cytosol | 3.1.2.21, 3.1.2.14 | - | -
Dodecanoyl-[acyl-carrier protein]: malonyl-CoA | NADPH + H+ + (2E)-Dodecenoyl-[acp] => NADP + Dodecanoyl-ACP | cytosol | 1.3.1.10, 2.3.1.85 | - | -
fatty-acyl-ACP hydrolase | H2O + Decanoyl-ACP => H+ + Decanoate + ACP | cytosol | 3.1.2.14, 3.1.2.- | - | -
Decanoyl-[acyl-carrier protein]:malonyl-CoA | NADPH + H+ + (2E)-Decenoyl-[acp] => NADP + Decanoyl-ACP | cytosol | 1.3.1.10, 2.3.1.85 | - | -
butyryl-[acyl-carrier protein]:malonyl-[acyl-carrier-protein] | H+ + Butyryl-ACP + Malonyl-acyl-carrierprotein- => CO2 + 3-Oxohexanoyl-[acp] + ACP | cytosol | 2.3.1.41, 2.3.1.85, 2.3.1.86, 2.3.1.179, 2.3.1.180 | - | -
(3R)-3-Hydroxyhexanoyl-[acyl-carrier-protein]:NADP+ oxidoreductase | NADPH + H+ + 3-Oxohexanoyl-[acp] => NADP + D-3-Hydroxyhexanoyl-[acp] | cytosol | 1.1.1.100, 2.3.1.85, 2.3.1.86 | - | -
(3R)-3-Hydroxybutanoyl-[acyl-carrier-protein] hydro-lyase | D-3-Hydroxyhexanoyl-[acp] <=> H2O + (2E)-Hexenoyl-[acp] | cytosol | 2.3.1.85, 2.3.1.86, 4.2.1.58 | - | -
Hexanoyl-[acyl-carrier protein]:malonyl-CoA | NADH + H+ + (2E)-Hexenoyl-[acp] => NAD + Hexanoyl-ACP | cytosol | 1.3.1.9, 2.3.1.86 | - | -
hexanoyl-[acyl-carrier protein]:malonyl-[acyl-carrier-protein] | H+ + Hexanoyl-ACP + Malonyl-acyl-carrierprotein- => CO2 + 3-oxooctanoyl-acp + ACP | cytosol | 2.3.1.41, 2.3.1.85, 2.3.1.86, 2.3.1.179, 2.3.1.180 | - | -
(3R)-3-Hydroxyoctanoyl-[acyl-carrier-protein]:NADP+ oxidoreductase | NADPH + H+ + 3-oxooctanoyl-acp => NADP + (R)-3-Hydroxyoctanoyl-[acyl-carrier protein] | cytosol | 1.1.1.100, 2.3.1.85, 2.3.1.86 | - | -
(3R)-3-Hydroxybutanoyl-[acyl-carrier-protein] hydro-lyase | (R)-3-Hydroxyoctanoyl-[acyl-carrier protein] <=> H2O + (2E)-Octenoyl-[acp] | cytosol | 2.3.1.85, 2.3.1.86, 4.2.1.58, 4.2.1.59, 4.2.1.61 | - | -
Octanoyl-[acyl-carrier protein]:malonyl-CoA | NADH + H+ + (2E)-Octenoyl-[acp] => NAD + Octanoyl-ACP | cytosol | 1.3.1.9, 2.3.1.86 | - | -
fatty-acyl-ACP hydrolase | H2O + Octanoyl-ACP => H+ + octanoate + ACP | cytosol | 3.1.2.14, 3.1.2.- | - | -
Octanoyl-[acyl-carrier protein]:malonyl-CoA | NADPH + H+ + (2E)-Octenoyl-[acp] => NADP + Octanoyl-ACP | cytosol | 1.3.1.10, 2.3.1.85 | - | -
Hexanoyl-[acyl-carrier protein]:oxoacyl- and enoyl-reducing and | NADPH + H+ + (2E)-Hexenoyl-[acp] => NADP + Hexanoyl-ACP | cytosol | 1.3.1.10, 2.3.1.85 | - | -
(3R)-3-Hydroxybutanoyl-[acyl-carrier-protein] hydro-lyase | (R)-3-Hydroxybutanoyl-[acyl-carrier protein] <=> H2O + But-2-enoyl-[acyl-carrier protein] | cytosol | 4.2.1.58 | - | -
Butyryl-[acyl-carrier protein]:malonyl-CoA | NADH + H+ + But-2-enoyl-[acyl-carrier protein] => NAD + Butyryl-ACP | cytosol | 1.3.1.9, 2.3.1.86 | - | -
Butyryl-[acyl-carrier protein]:malonyl-CoA | NADPH + H+ + But-2-enoyl-[acyl-carrier protein] => NADP + Butyryl-ACP | cytosol | 1.3.1.10 | - | -
3oxoacyl-acp reductase (c18:0) | NADPH + H+ + 3-Oxostearoyl-[acp] => NADP + 3-Hydroxystearoyl-[acp] | cytosol | 1.1.1.100 | - | -
rxn07579 | NADH + H+ + (2E)-Octadecenoyl-[acp] => NAD + Stearoyl-[acyl-carrier protein] | cytosol | 1.3.1.- | - | -

Subsystem: Fatty acid biosynthesis